Cell wall organisation > pectin > rhamnogalacturonan I > biosynthesis
Gossypium hirsutum, MapMan bin assignment (PLAZA 5.0)

Identifier: 21.3.2.1
Parent bin: Cell wall organisation > pectin > rhamnogalacturonan I
Child terms with annotated genes: Cell wall organisation > pectin > rhamnogalacturonan I > biosynthesis > rhamnosyltransferase (14); Cell wall organisation > pectin > rhamnogalacturonan I > biosynthesis > 1,5-alpha-arabinosyltransferase (3); Cell wall organisation > pectin > rhamnogalacturonan I > biosynthesis > beta-1,4-galactosyltransferase (5)

Cell wall organisation > pectin > rhamnogalacturonan I > biosynthesis > rhamnosyltransferase (14):
Gohir.A03G071700, Gohir.A03G102300, Gohir.A07G058300, Gohir.A07G178600, Gohir.A11G034300, Gohir.A12G163600, Gohir.A13G088400, Gohir.D02G127100, Gohir.D03G098200, Gohir.D07G063100, Gohir.D07G185700, Gohir.D11G037800, Gohir.D12G166600, Gohir.D13G085800

Cell wall organisation > pectin > rhamnogalacturonan I > biosynthesis > 1,5-alpha-arabinosyltransferase (3):
- Gohir.A03G217300
- Gohir.D02G238900
- Gohir.D02G239200

Cell wall organisation > pectin > rhamnogalacturonan I > biosynthesis > beta-1,4-galactosyltransferase (5):
- Gohir.A09G123700
- Gohir.A11G311800
- Gohir.A12G051000
- Gohir.D11G328400
- Gohir.D12G049200
